Amanita_muscaria_koide_bx008_gca_000827485.Amanita_muscaria_Koide_BX008_v1.0 (zoey-rw/soil_microbe_GEMs): Tryptophan metabolism
Organism: Amanita muscaria Koide BX008
4 reactions and 8 genes.
The model file names no subsystems; reactions are grouped by the subsystem or pathway that their identifiers have in BiGG, VMH, KEGG or MetaCyc, so a group may be only a fragment of its pathway.

1. L-Tryptophan:2-oxoglutarate aminotransferase (2.6.1.27) (UF01211_C)
   2-oxoglutarate + L-tryptophan zwitterion => L-glutamate + 3-(indol-3-yl)pyruvate  (cytosol)
   Genes: KIL62387 or KIL70095

2. 3-Hydroxy-L-kynurenine:2-oxoglutarate aminotransferase (2.6.1.7) (UF01236_C)
   2-oxoglutarate + 3-hydroxy-L-kynurenine <=> 4-(2-amino-3-hydroxyphenyl)-2,4-dioxobutanoate + L-glutamate  (cytosol)
   Genes: KIL68105

3. Indole-3-acetaldehyde:NAD+ oxidoreductase (1.2.1.3) (UF00489_C)
   indol-3-ylacetaldehyde + H2O + NAD(1-) => indole-3-acetate + 2 H+ + NADH(2-)  (cytosol)
   Genes: KIL68350 or KIL70143

4. Indole-3-acetamide amidohydrolase (3.5.1.4) (UF01770_C)
   Indole-3-acetamide + H2O => indole-3-acetate + ammonium  (cytosol)
   Genes: KIL69168 or KIL55704 or KIL61485

Genes: KIL62387, KIL70095, KIL68105, KIL68350, KIL70143, KIL69168, KIL55704, KIL61485